Pathway: PI3K-Akt signaling pathway - Manis javanica (Malayan pangolin)
KEGG pathway mjv04151
Organism: Manis javanica (Malayan pangolin) (Eukaryotes > Animals > Mammals > Pholidota)
Projected from a reference pathway through KEGG orthologs, so not all of it need apply to this organism.
Class: Environmental Information Processing > Signal transduction

The phosphatidylinositol 3' -kinase(PI3K)-Akt signaling pathway is activated by many types of cellular stimuli or toxic insults and regulates fundamental cellular functions such as transcription, translation, proliferation, growth, and survival. The binding of growth factors to their receptor tyrosine kinase (RTK) or G protein-coupled receptors (GPCR) stimulates class Ia and Ib PI3K isoforms, respectively. PI3K catalyzes the production of phosphatidylinositol-3,4,5-triphosphate (PIP3) at the cell membrane. PIP3 in turn serves as a second messenger that helps to activate Akt. Once active, Akt can control key cellular processes by phosphorylating substrates involved in apoptosis, protein synthesis, metabolism, and cell cycle.

[Interactions and regulation (reference wiring, genes placed by orthology)]
STK11 activates PRKAA2/PRKAA1.
PRKAA2/PRKAA1 activates the complex of TSC2 + TSC1.
The complex of TSC2 + TSC1 inhibits RHEB.
RHEB activates the complex of RPTOR + MTOR + MLST8.
The complex of RPTOR + MTOR + MLST8 inhibits EIF4EBP1 by phosphorylation.
EIF4EBP1 inhibits EIF4E2 group (EIF4E2, EIF4E1B, EIF4E, 108388478 [EIF4E]).
AMP activates PRKAA2/PRKAA1.
DDIT4 indirectly activates the complex of TSC2 + TSC1.
MTOR activates RPS6KB2 by phosphorylation.
RPS6KB2 activates EIF4B and RPS6 by phosphorylation.
EGF group (EGF, TGFA, EREG, AREG, FGF1, FGF2, FGF18, FGF4, FGF9, FGF20, FGF3, FGF5, FGF17, FGF10, FGF16, FGF8, FGF6, FGF7, FGF19, FGF21, FGF23, NGF, BDNF, NTF3, NTF4, INS, IGF1, IGF2, PDGFA, PDGFB, PDGFD, PDGFC, CSF1, KITLG, FLT3LG, VEGFA, VEGFB, PGF, VEGFD, VEGFC, HGF, ANGPT1, ANGPT2, ANGPT4, EFNA5, EFNA1, EFNA3, GDNF, NRTN, ARTN, PSPN) activates EGFR group (EGFR, ERBB2, ERBB3, ERBB4, FGFR1, FGFR2, FGFR3, FGFR4, NGFR, NTRK1, NTRK2, INSR, IGF1R, PDGFRA, PDGFRB, CSF1R, KIT, FLT3, FLT1, FLT4, KDR, MET, TEK, EPHA2, RET).
EGFR group activates GRB2 and IRS1.
GRB2 activates SOS1/SOS2.
SOS1/SOS2 activates HRAS group (HRAS, KRAS, NRAS, 118967667 [HRAS], 140842982 [HRAS], 140843067 [HRAS]).
HRAS group activates RAF1 and PIK3CD group (PIK3CD, PIK3CB, PIK3CA, PIK3R2, PIK3R1, PIK3R3).
RAF1 activates MAP2K1/MAP2K2 by phosphorylation.
MAP2K1/MAP2K2 activates MAPK3/MAPK1 by phosphorylation.
PIK3CD group activates Phosphatidylinositol-3,4,5-trisphosphate.
Phosphatidylinositol-3,4,5-trisphosphate activates PDPK1 and AKT2/AKT3/AKT1.
PDPK1 activates RPS6KB2, PRKCA, PKN1/PKN2/PKN3, SGK1/SGK2/SGK3 and AKT2/AKT3/AKT1 by phosphorylation.
AKT2/AKT3/AKT1 activates NOS3, CREB1 group (CREB1, ATF2, ATF4, CREB3L3, CREB3L2, CREB3L1, CREB3, CREB3L4, CREB5, ATF6B), IKBKG/CHUK/IKBKB and MDM2 by phosphorylation.
AKT2/AKT3/AKT1 inhibits RAF1, GSK3B, CDKN1A, CDKN1B, FOXO3, BAD, CASP9, the complex of TSC2 + TSC1 and NR4A1 by phosphorylation.
GSK3B inhibits GYS2/GYS1, MYC and CCND1 by phosphorylation.
CDKN1B inhibits the complex of CDK2/CDK4/CDK6 + CCND1 group (CCND1, CCND2, CCNE1, CCNE2).
CDKN1A inhibits the complex of CDK2/CDK4/CDK6 + CCND1 group.
BAD inhibits BCL2L1 and BCL2.
FOXO3 induces expression of CDKN1B, RBL2, PCK2/PCK1, G6PC1/G6PC2/G6PC3, FASLG and BCL2L11.
NR4A1 inhibits RXRA and BCL2.
IKBKG/CHUK/IKBKB indirectly activates NFKB1/RELA.
NFKB1/RELA induces expression of BCL2L1 and MYB.
CREB1 group induces expression of BCL2 and MCL1.
MDM2 inhibits TP53.
IRS1 activates PIK3CD group.
TLR2/TLR4 activates RAC1.
RAC1 activates PIK3CD group.
PPP2CB group (PPP2CB, PPP2CA, PPP2R1A, PPP2R2B, PPP2R2D, PPP2R2A, PPP2R2C, PPP2R3C, PPP2R3A, PPP2R3B, PPP2R5C, PPP2R5D, PPP2R5B, PPP2R5E, PPP2R5A) inhibits AKT2/AKT3/AKT1 by dephosphorylation.
OSM group (OSM, IL2, IL6, IL4, IL7, IFNB1, EPO, CSF3, 108403155 [GH], 108397409 [IFNA]) activates the complex of GHR group (GHR, PRLR, OSMR, IL2RB, IL2RG, IL3RA, IL6R, IL4R, IL7R, IFNAR2, EPOR, CSF3R) + JAK1/JAK2/JAK3.
The complex of CD19 + PIK3AP1 activates PIK3CD group.
SYK activates CD19 by phosphorylation.
JAK1/JAK2/JAK3 activates PIK3CD group.
VWF group (VWF, THBS1, THBS4, COMP, THBS2, THBS3, LAMC1, LAMB1, LAMA2, LAMA1, FN1, COL1A1, COL1A2, COL2A1, COL4A1, COL4A6, COL4A4, COL4A3, COL4A2, COL4A5, COL6A6, COL6A3, COL6A1, COL6A2, COL9A3, COL9A2, COL9A1, LAMA5, LAMA3, LAMA4, LAMB2, LAMB3, LAMB4, LAMC2, LAMC3, CHAD, RELN, SPP1, VTN, TNXB, TNN, TNR, TNC, IBSP, 108402426 [COL6A]) activates the complex of ITGA2B group (ITGA2B, ITGA1, ITGA2, ITGA3, ITGA4, ITGA5, ITGA6, ITGAV, ITGA7, ITGA8, ITGA9, ITGA10, ITGA11) + ITGB1 group (ITGB1, ITGB3, ITGB4, ITGB5, ITGB6, ITGB7, ITGB8).
MAGI1/MAGI2 activates PTEN.
PTEN inhibits Phosphatidylinositol-3,4,5-trisphosphate by dephosphorylation.
The complex of HSP90AA1/HSP90AB1/HSP90B1 + CDC37 activates AKT2/AKT3/AKT1.
CRTC2 activates AKT2/AKT3/AKT1 by phosphorylation.
PHLPP2/PHLPP1 inhibits AKT2/AKT3/AKT1 by dephosphorylation.
TCL1A/MTCP1 activates AKT2/AKT3/AKT1.
YWHAZ group (YWHAZ, YWHAB, YWHAQ, YWHAE, YWHAG, YWHAH) inhibits FOXO3 and BAD.
The complex of GNB1 group (GNB1, GNB2, GNB3, GNB4, GNB5, GNG2, GNG3, GNG4, GNG5, GNG7, GNG8, GNG10, GNG11, GNG14, GNG12, GNGT1, GNGT2) + F2R group (F2R, CHRM1, CHRM2, LPAR1, LPAR2, LPAR3, LPAR5, LPAR6) activates PIK3CG/PIK3R6/PIK3R5.
PIK3CG/PIK3R6/PIK3R5 activates Phosphatidylinositol-3,4,5-trisphosphate.

[Genes]
LAMB2 (108383249): laminin subunit beta-2 [K06243]
NTRK1 (108383338): high affinity nerve growth factor receptor [K03176; EC 2.7.10.1]
PIK3R2 (108383561): phosphatidylinositol 3-kinase regulatory subunit beta [K02649]
IL2 (108383567): interleukin-2 [K05429]
F2R (108383641): proteinase-activated receptor 1 isoform X2 [K03914]
EIF4E2 (108383725): eukaryotic translation initiation factor 4E type 2 isoform X3 [K03259]
FGFR3 (108383914): fibroblast growth factor receptor 3 isoform X1 [K05094; EC 2.7.10.1]
FGF18 (108383974): fibroblast growth factor 18 isoform X2 [K04358]
PHLPP2 (108384043): PH domain leucine-rich repeat-containing protein phosphatase 2 isoform X1 [K16340; EC 3.1.3.16]
VEGFD (108384371): vascular endothelial growth factor D [K05449]
CHAD (108384403): chondroadherin [K06248]
SYK (108384766): tyrosine-protein kinase SYK isoform X1 [K05855; EC 2.7.10.2]
LPAR6 (108384784): lysophosphatidic acid receptor 6 [K04273]
PRKAA2 (108384981): 5'-AMP-activated protein kinase catalytic subunit alpha-2 isoform X1 [K07198; EC 2.7.11.31]
CREB3L3 (108385045): cyclic AMP-responsive element-binding protein 3-like protein 3 isoform X1 [K09048]
MAP2K2 (108385046): dual specificity mitogen-activated protein kinase kinase 2 isoform X3 [K04369; EC 2.7.12.2]
ITGA3 (108385122): integrin alpha-3 [K06482]
COL1A1 (108385124): collagen alpha-1(I) chain [K06236]
CSF3 (108385153): granulocyte colony-stimulating factor [K05423]
BCL2 (108385222): apoptosis regulator Bcl-2 isoform X1 [K02161]
CCNE1 (108385232): G1/S-specific cyclin-E1 isoform X1 [K06626]
FLT1 (108385338): vascular endothelial growth factor receptor 1 isoform X1 [K05096; EC 2.7.10.1]
CSF1R (108385396): macrophage colony-stimulating factor 1 receptor [K05090; EC 2.7.10.1]
PDGFRB (108385397): platelet-derived growth factor receptor beta isoform X1 [K05089; EC 2.7.10.1]
CD19 (108385498): B-lymphocyte antigen CD19 isoform X1 [K06465]
SOS1 (108385648): son of sevenless homolog 1 isoform X1 [K03099]
PDGFRA (108385741): platelet-derived growth factor receptor alpha [K04363; EC 2.7.10.1]
CDKN1A (108385913): cyclin-dependent kinase inhibitor 1 [K06625]
TSC1 (108386004): hamartin isoform X1 [K07206]
NGF (108386081): beta-nerve growth factor [K02582]
ITGA2 (108386296): integrin alpha-2 isoform X1 [K06481]
GNG2 (108386548): guanine nucleotide-binding protein G(I)/G(S)/G(O) subunit gamma-2 [K07826]
GNG5 (108386580): guanine nucleotide-binding protein G(I)/G(S)/G(O) subunit gamma-5 [K04542]
PPP2R2B (108386659): serine/threonine-protein phosphatase 2A 55 kDa regulatory subunit B beta isoform isoform X1 [K04354]
ANGPT4 (108386709): angiopoietin-4 isoform X1 [K05467]
RHEB (108387268): GTP-binding protein Rheb isoform X1 [K07208]
PIK3R6 (108387546): phosphoinositide 3-kinase regulatory subunit 6 isoform X1 [K21290]
LPAR5 (108387620): lysophosphatidic acid receptor 5 [K08390]
CDK4 (108387631): cyclin-dependent kinase 4 [K02089; EC 2.7.11.22]
PRKCA (108387768): protein kinase C alpha type isoform X2 [K02677; EC 2.7.11.13]
JAK3 (108388002): tyrosine-protein kinase JAK3 isoform X1 [K11218; EC 2.7.10.2]
PPP2R2D (108388016): serine/threonine-protein phosphatase 2A 55 kDa regulatory subunit B delta isoform isoform X1 [K04354]
PKN2 (108388205): serine/threonine-protein kinase N2 isoform X2 [K23691; EC 2.7.11.13]
TGFA (108388206): protransforming growth factor alpha isoform X1 [K08774]
RBL2 (108388354): retinoblastoma-like protein 2 [K16332]
108388478: translation initiation factor 4E [K03259]
CCND1 (108388480): G1/S-specific cyclin-D1 [K04503]
MYB (108388498): transcriptional activator Myb isoform X1 [K09420]
IL3RA (108389002): interleukin-3 receptor subunit alpha isoform X4 [K04737]
GSK3B (108389003): glycogen synthase kinase-3 beta isoform X1 [K03083; EC 2.7.11.26]
GDNF (108389097): glial cell line-derived neurotrophic factor [K05452]
FGF4 (108389506): fibroblast growth factor 4 [K04358]
PPP2R5C (108389738): LOW QUALITY PROTEIN: serine/threonine-protein phosphatase 2A 56 kDa regulatory subunit gamma isoform [K11584]
MTCP1 (108389785): protein p13 MTCP-1 [K16837]
ERBB2 (108390012): receptor tyrosine-protein kinase erbB-2 isoform X1 [K05083; EC 2.7.10.1]
IL4 (108390065): interleukin-4 [K05430]
FOXO3 (108390100): forkhead box protein O3 isoform X1 [K09408]
PDGFD (108390154): platelet-derived growth factor D isoform X3 [K05450]
THBS4 (108390191): thrombospondin-4 isoform X1 [K04659]
PIK3CD (108390365): phosphatidylinositol 4,5-bisphosphate 3-kinase catalytic subunit delta isoform isoform X1 [K00922; EC 2.7.1.153]
PCK2 (108390378): phosphoenolpyruvate carboxykinase [GTP], mitochondrial isoform X1 [K01596; EC 4.1.1.32]
PIK3R1 (108390475): phosphatidylinositol 3-kinase regulatory subunit alpha isoform X2 [K02649]
AKT2 (108390484): RAC-beta serine/threonine-protein kinase isoform X1 [K04456; EC 2.7.11.1]
TLR2 (108390634): toll-like receptor 2 [K10159]
ITGB6 (108390684): integrin beta-6 [K06589]
MTOR (108390746): serine/threonine-protein kinase mTOR isoform X1 [K07203; EC 2.7.11.1]
YWHAZ (108390866): 14-3-3 protein zeta/delta [K16197]
PCK1 (108390936): phosphoenolpyruvate carboxykinase, cytosolic [GTP] [K01596; EC 4.1.1.32]
FGF1 (108391030): fibroblast growth factor 1 isoform X1 [K18496]
GNGT2 (108391050): guanine nucleotide-binding protein G(I)/G(S)/G(O) subunit gamma-T2 isoform X2 [K04549]
NGFR (108391063): tumor necrosis factor receptor superfamily member 16 [K02583]
PPP2R3C (108391324): serine/threonine-protein phosphatase 2A regulatory subunit B'' subunit gamma [K11583]
FGF23 (108391341): fibroblast growth factor 23 [K22428]
PHLPP1 (108391456): PH domain leucine-rich repeat-containing protein phosphatase 1 [K16340; EC 3.1.3.16]
ITGB8 (108391499): integrin beta-8 isoform X1 [K06591]
VEGFC (108391501): vascular endothelial growth factor C isoform X2 [K05449]
CDKN1B (108391616): cyclin-dependent kinase inhibitor 1B [K06624]
COL4A1 (108391617): collagen alpha-1(IV) chain [K06237]
CHRM2 (108391646): muscarinic acetylcholine receptor M2 [K04130]
NFKB1 (108391706): nuclear factor NF-kappa-B p105 subunit [K02580]
DDIT4 (108391759): DNA damage-inducible transcript 4 protein isoform X2 [K08270]
NOS3 (108391841): nitric oxide synthase 3 isoform X2 [K13242; EC 1.14.13.39]
SOS2 (108391894): son of sevenless homolog 2 isoform X1 [K03099]
KIT (108391899): mast/stem cell growth factor receptor Kit isoform X5 [K05091; EC 2.7.10.1]
HSP90AA1 (108391996): heat shock protein HSP 90-alpha [K04079]
MAP2K1 (108392139): dual specificity mitogen-activated protein kinase kinase 1 isoform X1 [K04368; EC 2.7.12.2]
MAGI1 (108392147): membrane-associated guanylate kinase, WW and PDZ domain-containing protein 1 isoform X1 [K05631]
LAMB4 (108392348): laminin subunit beta-4 isoform X1 [K06245]
ANGPT1 (108392444): angiopoietin-1 isoform X1 [K05465]
COL2A1 (108392454): collagen alpha-1(II) chain isoform X1 [K19719]
PIK3R5 (108392468): phosphoinositide 3-kinase regulatory subunit 5 isoform X1 [K21290]
CDK6 (108392535): cyclin-dependent kinase 6 isoform X1 [K02091; EC 2.7.11.22]
RET (108392617): proto-oncogene tyrosine-protein kinase receptor Ret [K05126; EC 2.7.10.1]
IL2RB (108392662): interleukin-2 receptor subunit beta isoform X1 [K05069]
MAGI2 (108392761): membrane-associated guanylate kinase, WW and PDZ domain-containing protein 2 isoform X8 [K05629]
FGF9 (108393043): fibroblast growth factor 9 [K04358]
BCL2L1 (108393091): bcl-2-like protein 1 isoform X1 [K04570]
RPS6KB2 (108393161): ribosomal protein S6 kinase beta-2 isoform X2 [K04688; EC 2.7.11.1]
ITGA9 (108393230): integrin alpha-9 [K06585]
GNG7 (108393262): guanine nucleotide-binding protein G(I)/G(S)/G(O) subunit gamma-7 [K04543]
FGF20 (108393279): fibroblast growth factor 20 [K04358]
YWHAG (108393303): 14-3-3 protein gamma [K16198]
PDGFC (108393368): platelet-derived growth factor C isoform X5 [K05450]
PPP2R2A (108393544): serine/threonine-protein phosphatase 2A 55 kDa regulatory subunit B alpha isoform isoform X3 [K04354]
GNG3 (108393633): guanine nucleotide-binding protein G(I)/G(S)/G(O) subunit gamma-3 [K04540]
AKT3 (108393746): RAC-gamma serine/threonine-protein kinase isoform X2 [K04456; EC 2.7.11.1]
ATF6B (108393793): cyclic AMP-dependent transcription factor ATF-6 beta isoform X1 [K09049]
EPHA2 (108393890): ephrin type-A receptor 2 isoform X1 [K05103; EC 2.7.10.1]
IL6R (108393946): interleukin-6 receptor subunit alpha isoform X1 [K05055]
PKN1 (108393980): serine/threonine-protein kinase N1 isoform X1 [K06071; EC 2.7.11.13]
TNXB (108393998): tenascin-X isoform X1 [K06252]
SGK1 (108394031): serine/threonine-protein kinase Sgk1 isoform X1 [K13302; EC 2.7.11.1]
TNN (108394272): tenascin-N isoform X1 [K06252]
TNR (108394274): tenascin-R isoform X3 [K06252]
GNG4 (108394280): guanine nucleotide-binding protein G(I)/G(S)/G(O) subunit gamma-4 [K04541]
RAF1 (108394341): RAF proto-oncogene serine/threonine-protein kinase isoform X1 [K04366; EC 2.7.11.1]
YWHAH (108394467): 14-3-3 protein eta isoform X1 [K16198]
MDM2 (108394490): E3 ubiquitin-protein ligase Mdm2 isoform X1 [K06643; EC 2.3.2.27]
YWHAE (108394547): 14-3-3 protein epsilon isoform X1 [K06630]
G6PC1 (108394606): glucose-6-phosphatase catalytic subunit 1 isoform X1 [K01084; EC 3.1.3.9]
FGF3 (108394626): fibroblast growth factor 3 [K04358]
BCL2L11 (108394828): bcl-2-like protein 11 isoform X7 [K16341]
PPP2R5D (108395051): serine/threonine-protein phosphatase 2A 56 kDa regulatory subunit delta isoform isoform X1 [K11584]
NTF3 (108395105): neurotrophin-3 isoform X2 [K04356]
COL4A6 (108395182): collagen alpha-6(IV) chain isoform X1 [K06237]
HSP90B1 (108395217): endoplasmin [K09487]
GNB5 (108395258): guanine nucleotide-binding protein subunit beta-5 [K04539]
JAK2 (108395333): tyrosine-protein kinase JAK2 [K04447; EC 2.7.10.2]
FGFR2 (108395520): fibroblast growth factor receptor 2 isoform X1 [K05093; EC 2.7.10.1]
KRAS (108395842): GTPase KRas isoform X1 [K07827]
CDK2 (108395918): cyclin-dependent kinase 2 isoform X1 [K02206; EC 2.7.11.22]
ITGA7 (108395928): integrin alpha-7 isoform X1 [K06583]
PIK3R3 (108395975): phosphatidylinositol 3-kinase regulatory subunit gamma isoform X2 [K02649]
CCNE2 (108396147): G1/S-specific cyclin-E2 [K06626]
CREB1 (108396160): cyclic AMP-responsive element-binding protein 1 isoform X1 [K05870]
KITLG (108396268): kit ligand isoform X1 [K05461]
FGF5 (108396343): fibroblast growth factor 5 [K04358]
PPP2R5B (108396377): serine/threonine-protein phosphatase 2A 56 kDa regulatory subunit beta isoform isoform X1 [K11584]
ATF2 (108396432): cyclic AMP-dependent transcription factor ATF-2 isoform X1 [K04450]
ITGAV (108396573): integrin alpha-V isoform X1 [K06487]
ITGA8 (108396731): integrin alpha-8 isoform X1 [K06584]
LAMB3 (108396752): laminin subunit beta-3 [K06244]
OSM (108396879): oncostatin-M isoform X1 [K05418]
VTN (108396937): vitronectin [K06251]
RELA (108397005): transcription factor p65 isoform X1 [K04735]
CHRM1 (108397051): muscarinic acetylcholine receptor M1 [K04129]
CDC37 (108397112): hsp90 co-chaperone Cdc37 [K09554]
ITGB1 (108397161): integrin beta-1 isoform X1 [K05719]
IRS1 (108397189): insulin receptor substrate 1 [K16172]
COL4A4 (108397219): collagen alpha-4(IV) chain [K06237]
LAMA2 (108397227): laminin subunit alpha-2 isoform X1 [K05637]
COL4A3 (108397237): collagen alpha-3(IV) chain [K06237]
FGF17 (108397295): fibroblast growth factor 17 isoform X1 [K04358]
PDGFB (108397360): platelet-derived growth factor subunit B isoform X1 [K17386]
ATF4 (108397369): cyclic AMP-dependent transcription factor ATF-4 [K04374]
108397409: interferon alpha-2-like [K05414]
AKT1 (108397433): RAC-alpha serine/threonine-protein kinase [K04456; EC 2.7.11.1]
PTEN (108397450): phosphatidylinositol 3,4,5-trisphosphate 3-phosphatase and dual-specificity protein phosphatase PTEN isoform X1 [K01110; EC 3.1.3.16, 3.1.3.48, 3.1.3.67]
G6PC2 (108397568): glucose-6-phosphatase 2 [K01084; EC 3.1.3.9]
FGF10 (108397792): fibroblast growth factor 10 [K04358]
EGFR (108397962): epidermal growth factor receptor isoform X6 [K04361; EC 2.7.10.1]
NRAS (108398047): GTPase NRas [K07828]
RPTOR (108398121): regulatory-associated protein of mTOR isoform X1 [K07204]
ERBB3 (108398133): receptor tyrosine-protein kinase erbB-3 isoform X1 [K05084; EC 2.7.10.1]
GNB1 (108398173): guanine nucleotide-binding protein G(I)/G(S)/G(T) subunit beta-1 [K04536]
YWHAB (108398257): 14-3-3 protein beta/alpha [K16197]
NR4A1 (108398275): nuclear receptor subfamily 4immunitygroup A member 1 isoform X4 [K04465]
GYS2 (108398366): glycogen [starch] synthase, liver isoform X1 [K00693; EC 2.4.1.11]
GNG11 (108398401): guanine nucleotide-binding protein G(I)/G(S)/G(O) subunit gamma-11 [K04546]
GNGT1 (108398403): guanine nucleotide-binding protein G(T) subunit gamma-T1 [K04548]
COL1A2 (108398405): collagen alpha-2(I) chain [K06236]
FGFR4 (108398432): fibroblast growth factor receptor 4 isoform X1 [K05095; EC 2.7.10.1]
MAPK3 (108398454): mitogen-activated protein kinase 3 [K04371; EC 2.7.11.24]
IL6 (108398622): interleukin-6 [K05405]
YWHAQ (108398654): 14-3-3 protein theta [K16197]
SGK2 (108398892): serine/threonine-protein kinase Sgk2 [K13303; EC 2.7.11.1]
IL7 (108398928): interleukin-7 isoform X1 [K05431]
EPOR (108398989): erythropoietin receptor [K05079]
TEK (108399089): angiopoietin-1 receptor isoform X1 [K05121; EC 2.7.10.1]
LAMA5 (108399156): laminin subunit alpha-5 isoform X1 [K06240]
COL9A3 (108399163): collagen alpha-3(IX) chain [K08131]
HGF (108399212): hepatocyte growth factor isoform X1 [K05460]
PGF (108399226): placenta growth factor isoform X1 [K16859]
MET (108399322): hepatocyte growth factor receptor isoform X1 [K05099; EC 2.7.10.1]
STK11 (108399430): serine/threonine-protein kinase STK11 isoform X4 [K07298; EC 2.7.11.1]
RXRA (108399547): retinoic acid receptor RXR-alpha isoform X1 [K08524]
GNG14 (108399649): LOW QUALITY PROTEIN: putative guanine nucleotide-binding protein G(I)/G(S)/G(O) subunit gamma-14 [K04347]
PIK3AP1 (108399658): phosphoinositide 3-kinase adapter protein 1 [K12230]
IKBKB (108399795): inhibitor of nuclear factor kappa-B kinase subunit beta isoform X1 [K07209; EC 2.7.11.10]
PDPK1 (108399811): 3-phosphoinositide-dependent protein kinase 1 isoform X4 [K06276; EC 2.7.11.1]
LAMA4 (108399832): laminin subunit alpha-4 isoform X1 [K06241]
TCL1A (108399942): T-cell leukemia/lymphoma protein 1A [K10167]
MYC (108399996): myc proto-oncogene protein [K04377]
THBS1 (108400147): thrombospondin-1 isoform X1 [K16857]
FLT3LG (108400302): fms-related tyrosine kinase 3 ligand isoform X1 [K05454]
GYS1 (108400311): glycogen [starch] synthase, muscle isoform X1 [K00693; EC 2.4.1.11]
FGF21 (108400332): fibroblast growth factor 21 isoform X2 [K22429]
NTF4 (108400338): neurotrophin-4 [K12457]
PIK3CB (108400388): phosphatidylinositol 4,5-bisphosphate 3-kinase catalytic subunit beta isoform isoform X3 [K00922; EC 2.7.1.153]
ITGA10 (108400389): integrin alpha-10 isoform X3 [K06586]
RPS6 (108400412): small ribosomal subunit protein eS6 [K02991]
NTRK2 (108400418): BDNF/NT-3 growth factors receptor isoform X1 [K04360; EC 2.7.10.1]
LAMA1 (108400452): laminin subunit alpha-1 isoform X1 [K05637]
GHR (108400493): growth hormone receptor isoform X1 [K05080]
ITGB4 (108400639): integrin beta-4 [K06525]
GRB2 (108400653): growth factor receptor-bound protein 2 [K04364]
MAPK1 (108400663): mitogen-activated protein kinase 1 isoform X1 [K04371; EC 2.7.11.24]
TLR4 (108400680): toll-like receptor 4 isoform X1 [K10160]
KDR (108400781): vascular endothelial growth factor receptor 2 isoform X6 [K05098; EC 2.7.10.1]
ITGA1 (108400786): integrin alpha-1 isoform X2 [K06480]
CSF3R (108400801): granulocyte colony-stimulating factor receptor isoform X1 [K05061]
IKBKG (108400819): NF-kappa-B essential modulator isoform X1 [K07210]
ERBB4 (108400921): receptor tyrosine-protein kinase erbB-4 isoform X1 [K05085; EC 2.7.10.1]
CSF1 (108400987): macrophage colony-stimulating factor 1 [K05453]
TNC (108401015): tenascin isoform X2 [K06252]
ITGB3 (108401068): integrin beta-3 isoform X1 [K06493]
ITGA11 (108401199): integrin alpha-11 [K06587]
IBSP (108401268): integrin-binding sialoprotein [K06253]
SPP1 (108401269): osteopontin isoform X2 [K06250]
COL4A2 (108401312): collagen alpha-2(IV) chain [K06237]
FASLG (108401438): tumor necrosis factor ligand superfamily member 6 [K04389]
OSMR (108401571): oncostatin-M-specific receptor subunit beta isoform X1 [K05057]
BDNF (108401589): neurotrophic factor BDNF precursor form isoform X1 [K04355]
LAMA3 (108401680): laminin subunit alpha-3 isoform X1 [K06240]
CREB3L2 (108401935): cyclic AMP-responsive element-binding protein 3-like protein 2 [K09048]
EIF4E1B (108402196): eukaryotic translation initiation factor 4E type 1B [K03259]
108402426: LOW QUALITY PROTEIN: collagen alpha-5(VI) chain-like [K06238]
FGF16 (108402439): fibroblast growth factor 16 [K04358]
IFNB1 (108402531): interferon beta [K05415]
PPP2R5E (108402565): serine/threonine-protein phosphatase 2A 56 kDa regulatory subunit epsilon isoform [K11584]
IGF2 (108402612): insulin-like growth factor 2 isoform X1 [K13769]
INS (108402614): insulin [K04526]
EIF4B (108402987): eukaryotic translation initiation factor 4B isoform X1 [K03258]
FGFR1 (108403050): fibroblast growth factor receptor 1 isoform X1 [K04362; EC 2.7.10.1]
108403155: somatotropin isoform X1 [K05438]
MCL1 (108403236): induced myeloid leukemia cell differentiation protein Mcl-1 isoform X1 [K02539]
IGF1R (108403280): insulin-like growth factor 1 receptor isoform X1 [K05087; EC 2.7.10.1]
IL2RG (108403309): cytokine receptor common subunit gamma [K05070]
GNB3 (108403551): guanine nucleotide-binding protein G(I)/G(S)/G(T) subunit beta-3 isoform X1 [K07825]
PKN3 (108403691): serine/threonine-protein kinase N3 isoform X1 [K23692; EC 2.7.11.13]
LPAR3 (108403785): lysophosphatidic acid receptor 3 isoform X2 [K04294]
CCND2 (108403976): G1/S-specific cyclin-D2 [K10151]
TP53 (108404266): cellular tumor antigen p53 [K04451]
ARTN (108404453): artemin [K25415]
VWF (108404459): von Willebrand factor isoform X1 [K03900]
COL9A2 (108404568): collagen alpha-2(IX) chain [K08131]
LAMB1 (108404581): laminin subunit beta-1 [K05636]
INSR (108404652): insulin receptor isoform X1 [K04527; EC 2.7.10.1]
GNG12 (108404891): guanine nucleotide-binding protein G(I)/G(S)/G(O) subunit gamma-12 [K04347]
CREB5 (108405132): cyclic AMP-responsive element-binding protein 5 isoform X3 [K09047]
IL4R (108405149): interleukin-4 receptor subunit alpha isoform X4 [K05071]
EFNA5 (108405281): ephrin-A5 isoform X1 [K05462]
ITGB7 (108405384): integrin beta-7 isoform X2 [K06590]
ITGA6 (108405577): integrin alpha-6 isoform X1 [K06485]
PPP2R1A (108405702): serine/threonine-protein phosphatase 2A 65 kDa regulatory subunit A alpha isoform isoform X2 [K03456]
PRLR (108405848): prolactin receptor isoform X2 [K05081]
FGF8 (108405921): LOW QUALITY PROTEIN: fibroblast growth factor 8 [K04358]
PPP2CB (108405988): serine/threonine-protein phosphatase 2A catalytic subunit beta isoform [K04382; EC 3.1.3.16]
JAK1 (108405993): tyrosine-protein kinase JAK1 [K11217; EC 2.7.10.2]
COMP (108406027): cartilage oligomeric matrix protein [K04659]
PPP2CA (108406080): serine/threonine-protein phosphatase 2A catalytic subunit alpha isoform [K04382; EC 3.1.3.16]
COL4A5 (108406100): collagen alpha-5(IV) chain [K06237]
GNG8 (108406129): guanine nucleotide-binding protein G(I)/G(S)/G(O) subunit gamma-8 [K04544]
PSPN (108406200): persephin [K25416]
PPP2R3A (108406417): serine/threonine-protein phosphatase 2A regulatory subunit B'' subunit alpha isoform X3 [K11583]
PIK3CA (108406544): phosphatidylinositol 4,5-bisphosphate 3-kinase catalytic subunit alpha isoform [K00922; EC 2.7.1.153]
COL6A6 (108406673): collagen alpha-6(VI) chain isoform X1 [K06238]
THBS2 (108406777): thrombospondin-2 isoform X1 [K04659]
COL6A3 (108406785): collagen alpha-3(VI) chain isoform X1 [K06238]
CREB3L1 (108406808): cyclic AMP-responsive element-binding protein 3-like protein 1 isoform X2 [K09048]
IL7R (108406858): interleukin-7 receptor subunit alpha isoform X1 [K05072]
MLST8 (108406985): target of rapamycin complex subunit LST8 isoform X1 [K08266]
FN1 (108407058): fibronectin isoform X1 [K05717]
VEGFA (108407135): vascular endothelial growth factor A, long form [K05448]
HSP90AB1 (108407139): heat shock protein HSP 90-beta [K04079]
EFNA1 (108407284): ephrin-A1 isoform X1 [K05462]
EFNA3 (108407285): ephrin-A3 isoform X2 [K05462]
THBS3 (108407292): thrombospondin-3 isoform X1 [K04659]
FLT3 (108407453): receptor-type tyrosine-protein kinase FLT3 isoform X1 [K05092; EC 2.7.10.1]
RELN (108407456): reelin isoform X2 [K06249; EC 3.4.21.-]
CASP9 (108407499): caspase-9 isoform X1 [K04399; EC 3.4.22.62]
CREB3 (108407563): cyclic AMP-responsive element-binding protein 3 [K09048]
VEGFB (108407564): vascular endothelial growth factor B isoform X1 [K16858]
BAD (108407571): bcl2-associated agonist of cell death isoform X1 [K02158]
RAC1 (108407595): ras-related C3 botulinum toxin substrate 1 isoform X1 [K04392]
SGK3 (108407758): serine/threonine-protein kinase Sgk3 isoform X1 [K13304; EC 2.7.11.1]
EGF (108408073): LOW QUALITY PROTEIN: pro-epidermal growth factor [K04357]
LAMC3 (108408192): laminin subunit gamma-3 [K06247]
CRTC2 (108408207): CREB-regulated transcription coactivator 2 isoform X1 [K16333]
CREB3L4 (108408210): cyclic AMP-responsive element-binding protein 3-like protein 4 [K09048]
PRKAA1 (108408223): 5'-AMP-activated protein kinase catalytic subunit alpha-1 isoform X3 [K07198; EC 2.7.11.31]
ITGA5 (108408507): integrin alpha-5 isoform X1 [K06484]
EIF4E (108408568): eukaryotic translation initiation factor 4E isoform X1 [K03259]
LPAR1 (108408598): lysophosphatidic acid receptor 1 isoform X1 [K04289]
HRAS (108408627): GTPase HRas isoform X1 [K02833]
FLT4 (108408755): vascular endothelial growth factor receptor 3 isoform X1 [K05097; EC 2.7.10.1]
ITGA4 (108408834): integrin alpha-4 isoform X1 [K06483]
COL9A1 (108408944): collagen alpha-1(IX) chain [K08131]
EREG (108409105): proepiregulin [K09784]
AREG (108409106): amphiregulin [K09782]
EIF4EBP1 (108409141): eukaryotic translation initiation factor 4E-binding protein 1 [K07205]
PIK3CG (108409197): phosphatidylinositol 4,5-bisphosphate 3-kinase catalytic subunit gamma isoform isoform X1 [K21289; EC 2.7.1.153]
NRTN (108409214): neurturin [K25414]
EPO (108409376): erythropoietin [K05437]
GNB2 (108409379): guanine nucleotide-binding protein G(I)/G(S)/G(T) subunit beta-2 [K04537]
IFNAR2 (108409505): interferon alpha/beta receptor 2 isoform X1 [K05131]
PPP2R5A (108409537): serine/threonine-protein phosphatase 2A 56 kDa regulatory subunit alpha isoform [K11584]
COL6A1 (108409560): collagen alpha-1(VI) chain [K06238]
COL6A2 (108409564): collagen alpha-2(VI) chain [K06238]
CHUK (108409586): inhibitor of nuclear factor kappa-B kinase subunit alpha isoform X1 [K04467; EC 2.7.11.10]
GNB4 (108409661): guanine nucleotide-binding protein subunit beta-4 isoform X1 [K04538]
PPP2R2C (108409759): protein phosphatase 2, regulatory subunit B, gamma isoform X1 [K04354]
G6PC3 (108410004): glucose-6-phosphatase 3 isoform X1 [K01084; EC 3.1.3.9]
ITGA2B (108410024): integrin alpha-IIb isoform X1 [K06476]
LAMC1 (108410039): laminin subunit gamma-1 [K05635]
LAMC2 (108410040): laminin subunit gamma-2 [K06246]
ANGPT2 (108410138): angiopoietin-2 isoform X3 [K05466]
ITGB5 (108410150): integrin beta-5 isoform X1 [K06588]
TSC2 (108410254): tuberin isoform X9 [K07207]
PPP2R3B (108410331): serine/threonine-protein phosphatase 2A regulatory subunit B'' subunit beta isoform X2 [K11583]
IGF1 (108410340): insulin-like growth factor 1 isoform X2 [K05459]
118967667: GTPase HRas-like isoform X1 [K02833]
LPAR2 (118967966): lysophosphatidic acid receptor 2 [K04291]
FGF2 (118968264): fibroblast growth factor 2 [K18497]
PDGFA (118970652): platelet-derived growth factor subunit A isoform X1 [K04359]
FGF6 (118970663): fibroblast growth factor 6 [K04358]
FGF19 (118971119): fibroblast growth factor 19 [K22603]
FGF7 (118973114): fibroblast growth factor 7 [K04358]
GNG10 (118974145): guanine nucleotide-binding protein G(I)/G(S)/G(O) subunit gamma-10 [K04545]
140842982: GTPase HRas [K02833]
140843067: GTPase HRas [K02833]

[Compounds on the reference map, across all species]
AMP; Nitric oxide; 1-Phosphatidyl-D-myo-inositol 4,5-bisphosphate; Phosphatidylinositol-3,4,5-trisphosphate

[Related pathways]
Glycolysis / Gluconeogenesis; MAPK signaling pathway; ErbB signaling pathway; Chemokine signaling pathway; NF-kappa B signaling pathway; FoxO signaling pathway; Cell cycle; p53 signaling pathway; mTOR signaling pathway; Apoptosis; VEGF signaling pathway; Focal adhesion; Toll-like receptor signaling pathway; JAK-STAT signaling pathway; B cell receptor signaling pathway; Insulin signaling pathway
